Nitrogen metabolism in Opisthorchis felineus

Class: Energy metabolism. Proteins placed by automatic annotation (unreviewed entries).

Member: glutamate synthase (NADH) (EC 1.4.1.14). Genes: CRM22_003887 (A0A4S2M549)
  2 L-glutamate + NAD(+) = L-glutamine + 2-oxoglutarate + NADH + H(+) [RHEA:13753]
